# Aminoacyl-tRNA biosynthesis - Canis lupus familiaris (dog)
KEGG pathway cfa00970
Organism: Canis lupus familiaris (dog) (Eukaryotes > Animals > Mammals > Carnivora)
Derived from the reference map by orthology, which does not show that the pathway is active here.
Class: Genetic Information Processing > Translation

Reactions
* L-Tyrosine => L-Tyrosyl-tRNA(Tyr). ATP + L-Tyrosine + tRNA(Tyr) <=> AMP + Diphosphate + L-Tyrosyl-tRNA(Tyr) (R02918, EC 6.1.1.1). Catalysed by tyrosyl-tRNA synthetase: YARS1 (478148), YARS2 (486614).
* L-Alanine => L-Alanyl-tRNA. ATP + L-Alanine + tRNA(Ala) <=> AMP + Diphosphate + L-Alanyl-tRNA (R03038, EC 6.1.1.7). Catalysed by alanyl-tRNA synthetase: AARS2 (474920), AARS1 (479656).
* L-Arginine => L-Arginyl-tRNA(Arg). ATP + L-Arginine + tRNA(Arg) <=> AMP + Diphosphate + L-Arginyl-tRNA(Arg) (R03646, EC 6.1.1.19). Catalysed by arginyl-tRNA synthetase: RARS2 (481911), RARS1 (609803).
* L-Asparagine => L-Asparaginyl-tRNA(Asn). ATP + L-Asparagine + tRNA(Asn) <=> AMP + Diphosphate + L-Asparaginyl-tRNA(Asn) (R03648, EC 6.1.1.22). Catalysed by asparaginyl-tRNA synthetase: NARS1 (607631), NARS2 (608831).
* L-Asparaginyl-tRNA(Asn) => L-Aspartyl-tRNA(Asn). L-Asparaginyl-tRNA(Asn) + L-Glutamate + Orthophosphate + ADP <=> L-Aspartyl-tRNA(Asn) + L-Glutamine + ATP + H2O (R04212, EC 6.3.5.6). Catalysed by aspartyl-tRNA(Asn)/glutamyl-tRNA(Gln) amidotransferase subunit A: QRSL1 (475014); aspartyl-tRNA(Asn)/glutamyl-tRNA(Gln) amidotransferase subunit B: GATB (475464); aspartyl-tRNA(Asn)/glutamyl-tRNA(Gln) amidotransferase subunit C: GATC (477509).
* L-Cysteine => L-Cysteinyl-tRNA(Cys). ATP + L-Cysteine + tRNA(Cys) <=> AMP + Diphosphate + L-Cysteinyl-tRNA(Cys) (R03650, EC 6.1.1.16). Catalysed by cysteinyl-tRNA synthetase: CARS1 (475998), CARS2 (476983).
* L-Glutamine => Glutaminyl-tRNA. ATP + L-Glutamine + tRNA(Gln) <=> AMP + Diphosphate + Glutaminyl-tRNA (R03652, EC 6.1.1.18). Catalysed by glutaminyl-tRNA synthetase: QARS1 (476628).
* Glutaminyl-tRNA => L-Glutamyl-tRNA(Gln). Glutaminyl-tRNA + L-Glutamate + Orthophosphate + ADP <=> L-Glutamyl-tRNA(Gln) + L-Glutamine + ATP + H2O (R03905, EC 6.3.5.7). Catalysed by aspartyl-tRNA(Asn)/glutamyl-tRNA(Gln) amidotransferase subunit A: QRSL1; aspartyl-tRNA(Asn)/glutamyl-tRNA(Gln) amidotransferase subunit B: GATB; aspartyl-tRNA(Asn)/glutamyl-tRNA(Gln) amidotransferase subunit C: GATC.
* Glycine => Glycyl-tRNA(Gly). ATP + Glycine + tRNA(Gly) <=> AMP + Diphosphate + Glycyl-tRNA(Gly) (R03654, EC 6.1.1.14). Catalysed by glycyl-tRNA synthetase: GARS1 (100856659).
* L-Histidine => L-Histidyl-tRNA(His). ATP + L-Histidine + tRNA(His) <=> AMP + Diphosphate + L-Histidyl-tRNA(His) (R03655, EC 6.1.1.21). Catalysed by histidyl-tRNA synthetase: 475406, HARS1 (478034), HARS2 (478035).
* L-Isoleucine => L-Isoleucyl-tRNA(Ile). ATP + L-Isoleucine + tRNA(Ile) <=> AMP + Diphosphate + L-Isoleucyl-tRNA(Ile) (R03656, EC 6.1.1.5). Catalysed by isoleucyl-tRNA synthetase: IARS2 (478963), IARS1 (484216).
* L-Leucine => L-Leucyl-tRNA. ATP + L-Leucine + tRNA(Leu) <=> AMP + Diphosphate + L-Leucyl-tRNA (R03657, EC 6.1.1.4). Catalysed by leucyl-tRNA synthetase: LARS2 (476652), LARS1 (478051).
* L-Lysine => L-Lysyl-tRNA. ATP + L-Lysine + tRNA(Lys) <=> AMP + Diphosphate + L-Lysyl-tRNA (R03658, EC 6.1.1.6). Catalysed by lysyl-tRNA synthetase, class II: KARS1 (479644).
* L-Methionine => L-Methionyl-tRNA. ATP + L-Methionine + tRNA(Met) <=> AMP + Diphosphate + L-Methionyl-tRNA (R03659, EC 6.1.1.10). Catalysed by methionyl-tRNA synthetase: MARS2 (106557464), MARS1 (474414).
* L-Methionyl-tRNA + 10-Formyltetrahydrofolate <=> Tetrahydrofolate + N-Formylmethionyl-tRNA (R03940, EC 2.1.2.9). Catalysed by methionyl-tRNA formyltransferase: MTFMT (610763).
* L-Phenylalanine => L-Phenylalanyl-tRNA(Phe). ATP + L-Phenylalanine + tRNA(Phe) <=> AMP + Diphosphate + L-Phenylalanyl-tRNA(Phe) (R03660, EC 6.1.1.20). Catalysed by phenylalanyl-tRNA synthetase alpha chain: FARSA (476695), FARS2 (488204); phenylalanyl-tRNA synthetase beta chain: 119870113, FARSB (478926).
* L-Proline => L-Prolyl-tRNA(Pro). ATP + L-Proline + tRNA(Pro) <=> AMP + Diphosphate + L-Prolyl-tRNA(Pro) (R03661, EC 6.1.1.15). Catalysed by prolyl-tRNA synthetase: PARS2 (489574); bifunctional glutamyl/prolyl-tRNA synthetase: EPRS1 (478962).
* L-Serine => L-Seryl-tRNA(Ser). ATP + L-Serine + tRNA(Ser) <=> AMP + Diphosphate + L-Seryl-tRNA(Ser) (R03662, EC 6.1.1.11). Catalysed by seryl-tRNA synthetase: SARS2 (484518), SARS1 (490124).
* L-Threonine => L-Threonyl-tRNA(Thr). ATP + L-Threonine + tRNA(Thr) <=> AMP + Diphosphate + L-Threonyl-tRNA(Thr) (R03663, EC 6.1.1.3). Catalysed by threonyl-tRNA synthetase: TARS3 (479019), TARS1 (479370), TARS2 (608006).
* L-Tryptophan => L-Tryptophanyl-tRNA(Trp). ATP + L-Tryptophan + tRNA(Trp) <=> AMP + Diphosphate + L-Tryptophanyl-tRNA(Trp) (R03664, EC 6.1.1.2). Catalysed by tryptophanyl-tRNA synthetase: WARS1 (480435), WARS2 (483145).
* L-Valine => L-Valyl-tRNA(Val). ATP + L-Valine + tRNA(Val) <=> AMP + Diphosphate + L-Valyl-tRNA(Val) (R03665, EC 6.1.1.9). Catalysed by valyl-tRNA synthetase: VARS2 (474833), VARS1 (481716).
* L-Aspartate => L-Aspartyl-tRNA(Asp). tRNA(Asp) + L-Aspartate + ATP <=> L-Aspartyl-tRNA(Asp) + Diphosphate + AMP (R05577, EC 6.1.1.12). Catalysed by aspartyl-tRNA synthetase: DARS2 (490337); aspartyl-tRNA synthetase: DARS1 (476132).
* L-Glutamate => L-Glutamyl-tRNA(Glu). tRNA(Glu) + L-Glutamate + ATP <=> L-Glutamyl-tRNA(Glu) + Diphosphate + AMP (R05578, EC 6.1.1.17). Catalysed by glutamyl-tRNA synthetase: EARS2 (479807); bifunctional glutamyl/prolyl-tRNA synthetase: EPRS1.
* L-Serine => L-Seryl-tRNA(Sec). ATP + L-Serine + tRNA(Sec) <=> AMP + Diphosphate + L-Seryl-tRNA(Sec) (R08218, EC 6.1.1.11). Catalysed by seryl-tRNA synthetase: SARS2, SARS1.
* L-Seryl-tRNA(Sec) => O-Phosphoseryl-tRNA(Sec). L-Seryl-tRNA(Sec) + ATP <=> O-Phosphoseryl-tRNA(Sec) + ADP (R08223, EC 2.7.1.164). Catalysed by O-phosphoseryl-tRNA(Sec) kinase: PSTK (477855).
* O-Phosphoseryl-tRNA(Sec) => L-Selenocysteinyl-tRNA(Sec). O-Phosphoseryl-tRNA(Sec) + Selenophosphoric acid + H2O <=> L-Selenocysteinyl-tRNA(Sec) + 2 Orthophosphate (R08224, EC 2.9.1.2). Catalysed by O-phospho-L-seryl-tRNASec:L-selenocysteinyl-tRNA synthase: SEPSECS (488852).

Other genes on the map
* KEF55_t08 (64985338): tRNA Ala [K14218]
* KEF55_t16 (64985328): tRNA Arg [K14219]
* KEF55_t09 (64985339): tRNA Asn [K14220]
* KEF55_t13 (64985342): tRNA Asp [K14221]
* KEF55_t10 (64985340): tRNA Cys [K14222]
* KEF55_t05 (64985336): tRNA Gln [K14223]
* KEF55_t20 (64985330): tRNA Glu [K14224]
* KEF55_t15 (64985327): tRNA Gly [K14225]
* KEF55_t17 (64985329): tRNA His [K14226]
* KEF55_t04 (64985323): tRNA Ile [K14227]
* KEF55_t19 (64985344): tRNA Leu [K14228]
* KEF55_t14 (64985326): tRNA Lys [K14229]
* KEF55_t06 (64985337): tRNA Met [K14230]
* KEF55_t01 (64985346): tRNA Phe [K14231]
* KEF55_t22 (64985345): tRNA Pro [K14232]
* KEF55_t12 (64985325): tRNA Ser [K14233]
* KEF55_t21 (64985331): tRNA Thr [K14234]
* KEF55_t07 (64985324): tRNA Trp [K14235]
* KEF55_t11 (64985341): tRNA Tyr [K14236]
